spermine and spermidine degradation III

Organism: Corchorus capsularis
Source: CcapsularisCyc enzyme list, placed on PMN pathways by enzyme name (computationally predicted pathway/genome database)

Reactions in order:
1. spermine + dioxygen + H2O => spermidine + 3-aminopropanal + hydrogen peroxide (EC 1.5.3.17, 1.5.3.16; RXN-9015)
   enzyme: spermine oxidase, encoded by CCACVL1_21496, CCACVL1_09014, CCACVL1_02625, CCACVL1_06847, CCACVL1_12981, CCACVL1_20629, CCACVL1_30902, CCACVL1_19303
2. spermidine + dioxygen + H2O => putrescine + 3-aminopropanal + hydrogen peroxide (EC 1.5.3.17; RXN-12089)
   enzyme: spermidine oxidase, encoded by CCACVL1_21496, CCACVL1_09014, CCACVL1_02625, CCACVL1_06847, CCACVL1_12981, CCACVL1_20629, CCACVL1_30902, CCACVL1_19303

Genes (8): CCACVL1_21496, CCACVL1_09014, CCACVL1_02625, CCACVL1_06847, CCACVL1_12981, CCACVL1_20629, CCACVL1_30902, CCACVL1_19303

Identifier: PWY-6441
Synonyms: polyamine degradation III
Pathway class: Spermine and Spermidine Degradation
Evidence in the reference record: computational

Summary (from the reference record of this pathway):
General Background Polyamines are widespread in both prokaryotes and eukaryotes, with spermine, spermidine, and putrescine being the most abundant ones. Polyamines play important roles in cell growth and differentiation, in responses to abiotic stress such as potassium deficiency, osmotic shock, drought and salt stress, and in plant-pathogen interactions. In plants, polyamines can be degraded via two routes, the so-called terminal catabolic pathway and the back-conversion pathway. In both cases, H2O2 was produced as a by-product. In the terminal catabolic pathway, plant apoplastic polyamine oxidases (PAOs) oxidize spermine and spermidine to 1,3-diaminopropane, H2O2 and the corresponding aminoaldehydes. These compounds cannot be converted directly to other polyamines. Therefore, this route is referred to as the terminal catabolic pathway [PMID 16406305]. In the back-conversion pathway, polyamines are interconverted. The peroxisome-localized PAOs oxidize spermine to spermidine, and consequently oxidize spermidine to putrescine [PMID 18583528]. Putrescine can be further degraded by putrescine oxidase (see putrescine degradation IV). About This Pathway In the back-conversion pathway, unlike in mammals where acetyl-derivatives of spermine and spemidine are the best substrates of PAOs, the plant PAOs characterized so far act much better on spermine and/or spermidine than their acetyl-derivatives [PMID 18583528, 18703589, 16778015].
